# RNA degradation - Phocoena sinus (vaquita)
KEGG pathway psiu03018
Organism: Phocoena sinus (vaquita) (Eukaryotes > Animals > Mammals > Artiodactyla)
Genes are placed on KEGG's reference pathway by orthology. The organism may not use every step.
Class: Genetic Information Processing > Folding, sorting and degradation

Interactions and regulation (reference wiring, genes placed by orthology):
  PAN2 binds PAN3.
  PABPC1L group (PABPC1L, PABPC1, PABPC5, PABPC4L, PABPC4, 116747833 [PABPC], 116747995 [PABPC], 116755563 [PABPC]) binds TOB1 group (TOB1, BTG3, BTG4, TOB2, BTG1, BTG2, 116758478 [TOB]).
  PABPC1L group activates PAN3 by binding.
  PABPC1L group activates CNOT7/CNOT8.

Genes:
  PFKP (116747794): ATP-dependent 6-phosphofructokinase, platelet type isoform X1 [K00850; EC 2.7.1.11]
  PFKL (116753372): ATP-dependent 6-phosphofructokinase, liver type isoform X1 [K00850; EC 2.7.1.11]
  PFKM (116760160): ATP-dependent 6-phosphofructokinase, muscle type isoform X1 [K00850; EC 2.7.1.11]
  PNPT1 (116764254): polyribonucleotide nucleotidyltransferase 1, mitochondrial isoform X1 [K00962; EC 2.7.7.8]
  PARN (116740730): poly(A)-specific ribonuclease PARN isoform X1 [K01148; EC 3.1.13.4]
  PNLDC1 (116763347): poly(A)-specific ribonuclease PNLDC1 [K01148; EC 3.1.13.4]
  ENO3 (116745464): beta-enolase [K01689; EC 4.2.1.11]
  ENO1 (116755822): alpha-enolase isoform X1 [K01689; EC 4.2.1.11]
  ENO2 (116761266): gamma-enolase isoform X1 [K01689; EC 4.2.1.11]
  TENT4B (116744350): terminal nucleotidyltransferase 4B isoform X1 [K03514; EC 2.7.7.19]
  TENT4A (116751180): terminal nucleotidyltransferase 4A isoform X1 [K03514; EC 2.7.7.19]
  EXOSC9 (116754140): exosome complex component RRP45 [K03678]
  EXOSC2 (116755858): exosome complex component RRP4 [K03679]
  116741892: LOW QUALITY PROTEIN: stress-70 protein, mitochondrial-like [K04043]
  HSPA9 (116750913): stress-70 protein, mitochondrial [K04043]
  HSPD1 (116756442): 60 kDa heat shock protein, mitochondrial isoform X1 [K04077; EC 5.6.1.7]
  EXOSC1 (116741513): exosome complex component CSL4 [K07573]
  CNOT4 (116759195): CCR4-NOT transcription complex subunit 4 isoform X1 [K10643; EC 2.3.2.27]
  EXOSC4 (116742500): exosome complex component RRP41 [K11600]
  PAN2 (116760217): PAN2-PAN3 deadenylation complex catalytic subunit PAN2 isoform X1 [K12571; EC 3.1.13.4]
  PAN3 (116742894): PAB-dependent poly(A)-specific ribonuclease subunit 3 [K12572]
  CNOT3 (116743758): CCR4-NOT transcription complex subunit 3 [K12580]
  CNOT7 (116746802): CCR4-NOT transcription complex subunit 7/8 [K12581]
  CNOT8 (116750644): CCR4-NOT transcription complex subunit 7/8 [K12581]
  DCPS (116758628): m7GpppX diphosphatase [K12584; EC 3.6.1.59]
  DIS3 (116743209): exosome complex exonuclease DIS3/RRP44 [K12585; EC 3.1.13.-]
  EXOSC8 (116743332): exosome complex component RRP43 [K12586]
  116756380: exosome complex component RRP43 [K12586]
  EXOSC6 (116743432): exosome complex component MTR3 [K12587]
  EXOSC7 (116762613): exosome complex component RRP42 [K12589]
  EXOSC5 (116743986): exosome complex component RRP46 [K12590]
  EXOSC10 (116758993): exosome complex exonuclease RRP6 [K12591; EC 3.1.13.-]
  C1D (116764618): exosome complex protein LRP1 [K12592]
  MPHOSPH6 (116744361): M-phase phosphoprotein 6, animal type [K12593]
  ZCCHC7 (116755695): protein AIR1/2 [K12597]
  MTREX (116750945): exosome RNA helicase MTR4 [K12598; EC 5.6.2.6]
  SKIC2 (116762858): helicase SKI2W isoform X1 [K12599; EC 5.6.2.6]
  SKIC3 (116750755): superkiller protein 3 [K12600]
  SKIC8 (116748876): WD repeat-containing protein 61 [K12602]
  CNOT6 (116751192): CCR4-NOT transcription complex subunit 6 isoform X1 [K12603; EC 3.1.13.4]
  CNOT6L (116754809): CCR4-NOT transcription complex subunit 6-like isoform X1 [K12603; EC 3.1.13.4]
  CNOT1 (116743502): CCR4-NOT transcription complex subunit 1 [K12604]
  CNOT2 (116760649): CCR4-NOT transcription complex subunit 2 [K12605]
  CNOT9 (116756929): CCR4-NOT transcription complex subunit 9 [K12606]
  CNOT10 (116762504): CCR4-NOT transcription complex subunit 10 [K12607]
  DCP1A (116762092): mRNA-decapping enzyme 1A isoform X1 [K12610; EC 3.-.-.-]
  DCP1B (116760670): mRNA-decapping enzyme 1B [K12611; EC 3.-.-.-]
  DCP2 (116751216): m7GpppN-mRNA hydrolase isoform X1 [K12613; EC 3.6.1.62]
  DDX6 (116757633): probable ATP-dependent RNA helicase DDX6 [K12614; EC 5.6.2.7]
  EDC3 (116749224): enhancer of mRNA-decapping protein 3 [K12615]
  EDC4 (116744387): enhancer of mRNA-decapping protein 4 [K12616]
  PATL1 (116757447): DNA topoisomerase 2-associated protein PAT1 [K12617]
  XRN1 (116752960): 5'-3' exoribonuclease 1 isoform X1 [K12618; EC 3.1.13.-]
  XRN2 (116739928): 5'-3' exoribonuclease 2 [K12619; EC 3.1.13.-]
  LSM1 (116746767): U6 snRNA-associated Sm-like protein LSm1 [K12620]
  LSM2 (116762081): U6 snRNA-associated Sm-like protein LSm2 [K12621]
  116738966: U6 snRNA-associated Sm-like protein LSm3 [K12622]
  116746391: U6 snRNA-associated Sm-like protein LSm3 [K12622]
  LSM3 (116762800): U6 snRNA-associated Sm-like protein LSm3 [K12622]
  LSM4 (116752142): U6 snRNA-associated Sm-like protein LSm4 [K12623]
  116758221: U6 snRNA-associated Sm-like protein LSm4 [K12623]
  LSM5 (116759005): U6 snRNA-associated Sm-like protein LSm5 [K12624]
  LSM6 (116754781): U6 snRNA-associated Sm-like protein LSm6 [K12625]
  LSM7 (116750449): U6 snRNA-associated Sm-like protein LSm7 [K12626]
  LSM8 (116759135): LSM8 homolog, U6 small nuclear RNA associated [K12627]
  PABPC1L (116741015): polyadenylate-binding protein 1-like isoform X1 [K13126]
  PABPC1 (116742319): polyadenylate-binding protein 1 isoform X1 [K13126]
  PABPC5 (116746961): polyadenylate-binding protein 5 [K13126]
  116747833: polyadenylate-binding protein 1-like 2 [K13126]
  116747995: polyadenylate-binding protein 1-like 2 [K13126]
  PABPC4L (116754741): polyadenylate-binding protein 4-like [K13126]
  116755563: LOW QUALITY PROTEIN: polyadenylate-binding protein 4-like [K13126]
  PABPC4 (116759579): polyadenylate-binding protein 4 isoform X1 [K13126]
  DHX36 (116752842): ATP-dependent DNA/RNA helicase DHX36 [K14442; EC 5.6.2.6]
  TOB1 (116746264): protein Tob/BTG [K14443]
  BTG3 (116753312): protein Tob/BTG [K14443]
  BTG4 (116758124): protein Tob/BTG [K14443]
  116758478: protein Tob/BTG [K14443]
  TOB2 (116760512): protein Tob/BTG [K14443]
  BTG1 (116761000): protein Tob/BTG [K14443]
  BTG2 (116764040): protein Tob/BTG [K14443]
  NUDT16 (116752825): U8 snoRNA-decapping enzyme [K16855; EC 3.6.1.62, 3.6.1.64]
  DIS3L (116748359): DIS3-like exonuclease 1 [K18681; EC 3.1.13.-]
